Pathway: Flagellar assembly - Alloalcanivorax xenomutans
KEGG pathway axe02040
Organism: Alloalcanivorax xenomutans (Prokaryotes > Bacteria > other Gammaproteobacteria > Alloalcanivorax)
Genes are placed on KEGG's reference pathway by orthology. The organism may not use every step.
Class: Cellular Processes > Cell motility

Genes
- P40_16150: flagellar basal body P-ring formation protein FlgA [K02386]
- P40_16145: flagellar basal-body rod protein FlgB [K02387]
- flgC (P40_16140): flagellar basal-body rod protein FlgC [K02388]
- flgD (P40_16135): flagellar basal-body rod modification protein FlgD [K02389]
- flgE (P40_16130): flagellar hook protein FlgE [K02390]
- flgF (P40_16125): flagellar basal-body rod protein FlgF [K02391]
- flgG (P40_16120): flagellar basal-body rod protein FlgG [K02392]
- flgH (P40_16115): flagellar L-ring protein FlgH [K02393]
- P40_16110: flagellar P-ring protein FlgI [K02394]
- P40_16105: peptidoglycan hydrolase FlgJ [K02395]
- P40_16100: flagellar hook-associated protein 1 [K02396]
- P40_16095: flagellar hook-associated protein 3 FlgL [K02397]
- P40_16155: negative regulator of flagellin synthesis FlgM [K02398]
- P40_16160: flagellar biosynthesis protein FlgN [K02399]
- P40_15905: flagellar biosynthesis protein FlhA [K02400]
- P40_15910: flagellar biosynthesis protein FlhB [K02401]
- P40_15970: flagellar transcriptional activator FlhC [K02402]
- P40_15975: flagellar transcriptional activator FlhD [K02403]
- fliA (P40_15885): RNA polymerase sigma factor FliA [K02405]
- P40_16005: flagellin [K02406]
- P40_16000: flagellar hook-associated protein 2 [K02407]
- P40_16025: flagellar hook-basal body complex protein FliE [K02408]
- P40_16030: flagellar M-ring protein FliF [K02409]
- fliG (P40_16035): flagellar motor switch protein FliG [K02410]
- P40_16040: flagellar assembly protein FliH [K02411]
- P40_16045: ATP synthase [K02412; EC 7.4.2.8]
- P40_16050: flagellar protein FliJ [K02413]
- P40_16060: flagellar protein FliL [K02415]
- fliM (P40_16065): flagellar motor switch protein FliM [K02416]
- P40_16070: flagellar motor switch protein FliN [K02417]
- P40_16075: flagellar protein FliO/FliZ [K02418]
- fliP (P40_16080): flagellar biosynthesis protein FliP [K02419]
- P40_16085: flagellar biosynthesis protein FliQ [K02420]
- P40_16090: flagellar biosynthesis protein FliR [K02421]
- P40_15995: flagellar secretion chaperone FliS [K02422]
- P40_15990: flagellar protein FliT [K02423]
- P40_15965: flagellar motor protein MotA [K02556]
- motB (P40_15960): flagellar motor protein MotB [K02557]
- P40_04580: RNA polymerase primary sigma factor [K03086]
- P40_16805: RNA polymerase sigma-54 factor [K03092]
- P40_15890: flagellar protein FlhE [K03516]
